A KEGG organism pathway
Organism: Borrelia afzelii (FLI) (Prokaryotes > Bacteria > Spirochaetota > Borreliella)
Derived from the reference map by orthology, which does not show that the pathway is active here.

Reaction sequence 1:
Step 1: Acetyl-CoA <=> Acetyl phosphate. Acetyl-CoA + Orthophosphate <=> CoA + Acetyl phosphate (R00230, EC 2.3.1.8). Catalysed by phosphate acetyltransferase: pta (BAPKO_0620).
Step 2: Acetyl phosphate <=> Acetate. ATP + Acetate <=> ADP + Acetyl phosphate (R00315, EC 2.7.2.1). Catalysed by acetate kinase: ackA (BAPKO_0662).

Further reactions:
* Phosphoenolpyruvate => Pyruvate. ATP + Pyruvate <=> ADP + Phosphoenolpyruvate (R00200, EC 2.7.1.40). Catalysed by pyruvate kinase: pyk (BAPKO_0357).
* Acetyl phosphate => Acetate. Acetyl phosphate + H2O <=> Acetate + Orthophosphate (R00317, EC 3.6.1.7). Catalysed by acylphosphatase: BAPKO_5000.
* Acetyl-CoA => Acetoacetyl-CoA. 2 Acetyl-CoA <=> CoA + Acetoacetyl-CoA (R00238, EC 2.3.1.9). Catalysed by acetyl-CoA C-acetyltransferase: fadA (BAPKO_0110).
* Phosphoenolpyruvate => Pyruvate. Nucleoside triphosphate + Pyruvate <=> NDP + Phosphoenolpyruvate (R02320, EC 2.7.1.40). Catalysed by pyruvate kinase: pyk.
* (S)-Lactate <=> Pyruvate. (S)-Lactate + NAD+ <=> Pyruvate + NADH + H+ (R00703, EC 1.1.1.27). Catalysed by L-lactate dehydrogenase: ldh (BAPKO_0088).

Name of this pathway: Pyruvate metabolism - Borrelia afzelii (FLI)
KEGG pathway baf00620
Class: Metabolism > Carbohydrate metabolism

Modules complete in this genome:
* Phosphate acetyltransferase-acetate kinase pathway, acetyl-CoA => acetate (M00579)
